Pentose and glucuronate interconversion in Aureimonas fodinaquatilis

Class: Carbohydrate metabolism. Proteins placed by automatic annotation (unreviewed entries).

Member: mannonate dehydratase (EC 4.2.1.8). Genes: uxuA (FPY71_12495, A0A5B0DSJ9), FPY71_02400 (A0A5B0DZL6)
  D-mannonate = 2-dehydro-3-deoxy-D-gluconate + H2O [RHEA:20097]
